Pathway: Carbon fixation pathways in prokaryotes - Malacoplasma iowae
KEGG pathway miw00720
Organism: Malacoplasma iowae (Prokaryotes > Bacteria > Mycoplasmatota > Malacoplasma)
Projected from a reference pathway through KEGG orthologs, so not all of it need apply to this organism.
Class: Metabolism > Energy metabolism

Carbon fixation is an important pathway for autotrophs living in various environments. Plants and cyanobacteria fix CO2 as organic compounds using solar energy mainly by the reductive pentose phosphate cycle (also called Calvin cycle, Calvin-Benson cycle, or Calvin-Benson-Bassham cycle). There are, at least, five additional carbon fixation pathways known to exist in autotrophic bacteria and archaea, which differ in reducing compounds, energy source, and oxygen sensitivity of enzymes. (i) The reductive citric acid cycle (Arnon-Buchanan cycle) is found in microaerophiles and anaerobes, such as green sulfur bacteria. In one complete turn of this cycle, four molecules of CO2 are fixed by the enzymes that are sensitive to oxygen, resulting in the production of one molecule of oxaloacetate, which is itself an intermediate of the cycle. (ii) The reductive acetyl-CoA pathway (Wood-Ljungdahl pathway) is found in strictly anaerobic bacteria and archaea (Proteobacteria, Planctomycetes, Spirochaetes, and Euryarchaeota), some of which are methane-forming. A bifunctional enzyme, carbon monoxide dehydrogenase/acetyl-CoA synthase, catalyzes the reactions from CO2 to CO and from CO2 to a methyl group, and then to generate acetyl-CoA. (iii) The 3-hydroxypropionate bicycle is found in some green non-sulphur bacteria of the family Chloroflexaceae. In one complete turn of this bicycle, three molecules of bicarbonate are converted into one molecule of pyruvate. In addition, this bicycle provides the secondary benefit of useful intermediates for biosynthesis: acetyl-CoA, glyoxylate, and succinyl-CoA. (iv) The hydroxypropionate-hydroxybutyrate cycle is found in aerobic Crenarchaeota, Acidianus, Metallosphaera, and Sulfolobales. Some of the intermediates and the carboxylation reactions are the same as in the 3-hydroxypropionate bicycle. One complete turn of this cycle generates two molecules of acetyl-CoA, one of which is reutilized in the the cycle and the other is removed for cell material biosynthesis. (v) The dicarboxylate-hydroxybutyrate cycle was named after its intermediates: succinate (a kind of dicarboxylate) and hydroxybutyrate. This cycle has been found only in Ignicoccus hospitals, a strictly anaerobic hyperthermophilic archaea. Recent genome study suggests that this cycle may exist in Desulfurococcales (to which Ignicoccus belongs) and Thermoproteales (a taxon close to the origin of archaea). The first half of the cycle, from acetyl-CoA to succinate-CoA, corresponds to the reductive citric acid cycle and the latter half of the cycle, from succinate-CoA to two molecules of acetyl-CoA, corresponds to the hydroxypropionate-hydroxybutyrate cycle.

Phosphate acetyltransferase-acetate kinase pathway, acetyl-CoA => acetate (module M00579, complete in this genome):
(1) Acetyl-CoA <=> Acetyl phosphate. Acetyl-CoA + Orthophosphate <=> CoA + Acetyl phosphate (R00230, EC 2.3.1.8). Catalysed by phosphate acetyltransferase: pta (EER00_00345).
(2) Acetyl phosphate <=> Acetate. ATP + Acetate <=> ADP + Acetyl phosphate (R00315, EC 2.7.2.1). Catalysed by acetate kinase: EER00_02295.

Further reactions:
- Acetyl-CoA => Pyruvate. 2 Reduced ferredoxin + Acetyl-CoA + CO2 + 2 H+ <=> 2 Oxidized ferredoxin + Pyruvate + CoA (R01196, EC 1.2.7.1). Catalysed by pyruvate ferredoxin oxidoreductase gamma subunit: EER00_01175.
- Formate + Tetrahydrofolate => 10-Formyltetrahydrofolate. Tetrahydrofolate + Formate + ATP <=> ADP + Orthophosphate + 10-Formyltetrahydrofolate (R00943, EC 6.3.4.3). Catalysed by formate--tetrahydrofolate ligase: EER00_00945.
- 10-Formyltetrahydrofolate => 5,10-Methenyltetrahydrofolate. 5,10-Methenyltetrahydrofolate + H2O <=> 10-Formyltetrahydrofolate + H+ (R01655, EC 3.5.4.9). Catalysed by methylenetetrahydrofolate dehydrogenase (NADP+) / methenyltetrahydrofolate cyclohydrolase: EER00_00195, EER00_05275, EER00_05280.
- 5,10-Methenyltetrahydrofolate => 5,10-Methylenetetrahydrofolate. 5,10-Methylenetetrahydrofolate + NADP+ <=> 5,10-Methenyltetrahydrofolate + NADPH (R01220, EC 1.5.1.5). Catalysed by methylenetetrahydrofolate dehydrogenase (NADP+) / methenyltetrahydrofolate cyclohydrolase: EER00_00195, EER00_05275, EER00_05280.

Modules complete in this genome:
- Phosphate acetyltransferase-acetate kinase pathway, acetyl-CoA => acetate (M00579)
